Pyridoxal 5'-phosphate biosynthesis in Clavibacter michiganensis subsp. michiganensis

Class: Cofactor biosynthesis. Proteins placed by automatic annotation (unreviewed entries).

Member: pyridoxal 5'-phosphate synthase (glutamine hydrolyzing) (EC 4.3.3.6). Genes: pdxS (CMMCAS07_11695, A0A251XJ53)
  aldehydo-D-ribose 5-phosphate + D-glyceraldehyde 3-phosphate + L-glutamine = pyridoxal 5'-phosphate + L-glutamate + phosphate + 3 H2O + H(+) [RHEA:31507]
